Organism: Terrisporobacter othiniensis. Proteins placed by automatic annotation (unreviewed entries).

Member: glycine hydroxymethyltransferase (EC 2.1.2.1). Genes: glyA (QX51_09715, A0A0B3VK70), glyA (QX51_01130, A0A0B3VPR6), glyA (QX51_02715, A0A0B3WV17)
  (6R)-5,10-methylene-5,6,7,8-tetrahydrofolate + glycine + H2O = (6S)-5,6,7,8-tetrahydrofolate + L-serine [RHEA:15481]
Member: methylenetetrahydrofolate reductase (NADH) (EC 1.5.1.54); methylenetetrahydrofolate reductase [NAD(P)H] (EC 1.5.1.20). Genes: QX51_03395 (A0A0B3VNJ4)
  (6S)-5-methyl-5,6,7,8-tetrahydrofolate + NAD(+) = (6R)-5,10-methylene-5,6,7,8-tetrahydrofolate + NADH + H(+) [RHEA:19821]
Member: formate--tetrahydrofolate ligase (EC 6.3.4.3). Genes: fhs (QX51_05150, A0A0B3VYY1), fhs (QX51_03375, A0A0B3W7H8)
  (6S)-5,6,7,8-tetrahydrofolate + formate + ATP = (6R)-10-formyltetrahydrofolate + ADP + phosphate [RHEA:20221]
Member: methylenetetrahydrofolate dehydrogenase (NADP(+)) (EC 1.5.1.5); methenyltetrahydrofolate cyclohydrolase (EC 3.5.4.9). Genes: folD (QX51_03385, A0A0B3VZT1)
  (6R)-5,10-methylene-5,6,7,8-tetrahydrofolate + NADP(+) = (6R)-5,10-methenyltetrahydrofolate + NADPH [RHEA:22812]
  (6R)-5,10-methenyltetrahydrofolate + H2O = (6R)-10-formyltetrahydrofolate + H(+) [RHEA:23700]
Member: methenyltetrahydrofolate cyclohydrolase (EC 3.5.4.9); methylenetetrahydrofolate dehydrogenase (NADP(+)) (EC 1.5.1.5). Genes: folD (QX51_05080, A0A0B3WTT8)
  (6R)-5,10-methenyltetrahydrofolate + H2O = (6R)-10-formyltetrahydrofolate + H(+) [RHEA:23700]
  (6R)-5,10-methylene-5,6,7,8-tetrahydrofolate + NADP(+) = (6R)-5,10-methenyltetrahydrofolate + NADPH [RHEA:22812]

Pathway: tetrahydrofolate interconversion (one-carbon metabolism) in Terrisporobacter othiniensis.
